Arginine and proline metabolism in Vibrio natriegens NBRC 15636 = ATCC 14048 = DSM 759
Subsystem of Vibrio-natriegens-ATCC_14048-LB (27410/27410-2020-group-project-group-7_vibrio-natriegens), a genome-scale metabolic model of Vibrio natriegens NBRC 15636 = ATCC 14048 = DSM 759. It holds 39 reactions and 38 genes.
The model file names no subsystems; reactions are grouped by the subsystem or pathway that their identifiers have in BiGG, VMH, KEGG or MetaCyc, so a group may be only a fragment of its pathway.

1. Acetylornithine deacetylase (ACODA), EC 3.5.1.16
   N2-Acetyl-L-ornithine + H2O => Acetate + Ornithine  (cytosol)
   Genes: WP_014233160.1

2. Ornithine carbamoyltransferase (OCBT), EC 2.1.3.3
   Carbamoyl phosphate + Ornithine <=> L-Citrulline + H+ + Phosphate  (cytosol)
   Genes: WP_020334483.1

3. Argininosuccinate synthase (ARGSS), EC 6.3.4.5
   L-Aspartate + ATP + L-Citrulline => AMP + N(omega)-(L-Arginino)succinate + H+ + Diphosphate  (cytosol)
   Genes: WP_014233156.1 or WP_014233157.1

4. Argininosuccinate lyase (ARGSL), EC 4.3.2.1
   N(omega)-(L-Arginino)succinate <=> L-Arginine + Fumarate  (cytosol)
   Genes: WP_014233156.1

5. Arginine decarboxylase (ARGDC), EC 4.1.1.19
   L-Arginine + H+ => Agmatine + CO2  (cytosol)
   Genes: WP_024373026.1

6. Agmatinase (AGMT), EC 3.5.3.11
   Agmatine + H2O => Putrescine + Urea  (cytosol)
   Genes: WP_014233532.1 or WP_020333152.1

7. Putrescine Transaminase (PTRCTA), EC 2.6.1.82
   2-Oxoglutarate + Putrescine => 4-Aminobutanal + L-Glutamate  (cytosol)
   Genes: WP_024373021.1

8. Aminobutyraldehyde dehydrogenase (ABUTD), EC 1.2.1.3
   4-Aminobutanal + H2O + NAD+ => 4-Aminobutanoate + 2 H+ + NADH  (cytosol)
   Genes: WP_020335441.1

9. 4-aminobutyrate transaminase (ABTA), EC 2.6.1.19
   4-Aminobutanoate + 2-Oxoglutarate => L-Glutamate + Succinic semialdehyde  (cytosol)
   Genes: WP_020335347.1 or WP_020336394.1 or WP_024373021.1

10. N-acetylglutamate synthase (ACGS), EC 2.3.1.1
   Acetyl-CoA + L-Glutamate => N-Acetyl-L-glutamate + CoA + H+  (cytosol)
   Genes: WP_014232813.1

11. Acetylglutamate kinase (ACGK), EC 2.7.2.8
   N-Acetyl-L-glutamate + ATP => N-Acetyl-L-glutamyl 5-phosphate + ADP  (cytosol)
   Genes: WP_014233158.1

12. N-acetyl-g-glutamyl-phosphate reductase (AGPR), EC 1.2.1.38
   N-Acetyl-L-glutamate 5-semialdehyde + NADP+ + Phosphate <=> N-Acetyl-L-glutamyl 5-phosphate + H+ + NADPH  (cytosol)
   Genes: WP_020334620.1

13. Acetylornithine transaminase (ACOTA), EC 2.6.1.11
   N2-Acetyl-L-ornithine + 2-Oxoglutarate <=> N-Acetyl-L-glutamate 5-semialdehyde + L-Glutamate  (cytosol)
   Genes: WP_014233192.1 or WP_024373021.1

14. N-acetylornithine deacetylase (NACODA)
   N-Acetyl-L-glutamate 5-semialdehyde + H2O => Acetate + L-Glutamate 5-semialdehyde  (cytosol)
   Genes: WP_014233160.1

15. L-glutamate 5-semialdehyde dehydratase (spontaneous) (G5SADs)
   L-Glutamate 5-semialdehyde => 1-Pyrroline-5-carboxylate + H+ + H2O  (cytosol)
   Genes: none (spontaneous)

16. 1-pyrroline-5-carboxylate dehydrogenase (P5CD), EC 1.5.1.12
   1-Pyrroline-5-carboxylate + 2 H2O + NAD+ => L-Glutamate + H+ + NADH  (cytosol)
   Genes: WP_020335027.1

17. Glutamate 5-kinase (GLU5K), EC 2.7.2.11
   ATP + L-Glutamate => ADP + L-Glutamate 5-phosphate  (cytosol)
   Genes: WP_014231006.1

18. Glutamate-5-semialdehyde dehydrogenase (G5SD), EC 1.2.1.41
   L-Glutamate 5-phosphate + H+ + NADPH => L-Glutamate 5-semialdehyde + NADP+ + Phosphate  (cytosol)
   Genes: WP_020333697.1

19. Pyrroline-5-carboxylate reductase (P5CR), EC 1.5.1.2
   1-Pyrroline-5-carboxylate + 2 H+ + NADPH => NADP+ + L-Proline  (cytosol)
   Genes: WP_020333888.1 or WP_020334000.1

20. Proline dehydrogenase (PROD2), EC 1.5.99.8
   FAD + L-Proline => 1-Pyrroline-5-carboxylate + FADH2 + H+  (cytosol)
   Genes: WP_020335027.1

21. Pyrroline-5-carboxylate reductase(nadh) (P5CRx), EC 1.5.99.8
   1-Pyrroline-5-carboxylate + 2 H+ + NADH => NAD+ + L-Proline  (cytosol)
   Genes: WP_020333888.1

22. Succinate-semialdehyde dehydrogenase (NAD) (SSALx), EC 1.2.1.24
   H2O + NAD+ + Succinic semialdehyde => 2 H+ + NADH + Succinate  (cytosol)
   Genes: WP_014233917.1 or WP_020335229.1

23. Succinate-semialdehyde dehydrogenase (NADP) (SSALy), EC 1.2.1.79
   H2O + NADP+ + Succinic semialdehyde => 2 H+ + NADPH + Succinate  (cytosol)
   Genes: WP_020335229.1 or WP_020336395.1

24. L Arginine pyruvate transaminase (ARUH), EC 2.6.1.84
   L-Arginine + Pyruvate <=> L-Alanine + 2-Oxoarginine  (cytosol)
   Genes: WP_031334744.1

25. Oxoarginine decarboxylase (OARGDC), EC 4.1.1.75
   H+ + 2-Oxoarginine => CO2 + 4-Guanidinobutanal  (cytosol)

26. 4 Guanidinobutanoate (GDBTALDH), EC 1.2.1.54
   H2O + NAD+ + 4-Guanidinobutanal => 2 H+ + NADH + 4 Guanidinobutanoate  (cytosol)
   Genes: WP_020332833.1

27. 4-Guanidinobutanoate amidinohydrolase (GUDBUTNAH), EC 3.5.3.7
   H2O + 4 Guanidinobutanoate => 4-Aminobutanoate + Urea  (cytosol)

28. Arginine succinyltransferase (AST), EC 2.3.1.109
   L-Arginine + Succinyl-CoA => CoA + H+ + N2-Succinyl-L-arginine  (cytosol)
   Genes: WP_014233191.1

29. Succinylarginine dihydrolase (SADH), EC 3.5.3.23
   2 H+ + 2 H2O + N2-Succinyl-L-arginine => CO2 + 2 Ammonium + N2-Succinyl-L-ornithine  (cytosol)

30. Succinylornithine transaminase (SOTA), EC 2.6.1.81
   2-Oxoglutarate + N2-Succinyl-L-ornithine => L-Glutamate + N2-Succinyl-L-glutamate 5-semialdehyde  (cytosol)
   Genes: WP_014233192.1

31. Succinylglutamic semialdehyde dehydrogenase (SGSAD), EC 1.2.1.71
   H2O + NAD+ + N2-Succinyl-L-glutamate 5-semialdehyde => 2 H+ + NADH + N2-Succinyl-L-glutamate  (cytosol)
   Genes: WP_020336178.1

32. Succinylglutamate desuccinylase (SGDS), EC 3.5.1.96
   H2O + N2-Succinyl-L-glutamate => L-Glutamate + Succinate  (cytosol)
   Genes: WP_014231645.1

33. Ornithine cyclodeaminase (ORNCD), EC 4.3.1.12
   Ornithine => Ammonium + L-Proline  (cytosol)
   Genes: WP_014235037.1 or WP_024372791.1

34. Ornithine Decarboxylase (ORNDC), EC 4.1.1.17
   H+ + Ornithine => CO2 + Putrescine  (cytosol)
   Genes: WP_020333507.1

35. Aminopeptidase (pro-gly) (AMPTASEPG)
   H2O + L-Prolinylglycine => Glycine + L-Proline  (cytosol)
   Genes: WP_014230936.1 or WP_020333304.1 or WP_020333696.1 or WP_020334476.1

36. Arginine decarboxylase (ARGDCpp), EC 4.1.1.19
   L-Arginine + H+ => Agmatine + CO2  (periplasm)
   Genes: WP_024373026.1

37. Carbamoyl-phosphate synthase (glutamine-hydrolysing) (CBPS), EC 6.3.5.5
   2 ATP + L-Glutamine + H2O + Bicarbonate => 2 ADP + Carbamoyl phosphate + L-Glutamate + 2 H+ + Phosphate  (cytosol)
   Genes: WP_014230812.1 or WP_014230813.1 or (WP_014230812.1 and WP_014230813.1)

38. Glutathionylspermidine amidase (GSPMDA), EC 3.5.1.-, 3.5.1.78
   Glutathionylspermidine + H2O => Reduced glutathione + Spermidine  (cytosol)
   Genes: WP_020332899.1

39. Glutathionylspermidine synthetase (GSPMDS), EC 6.3.1.8, 6.3.1.9
   ATP + Reduced glutathione + Spermidine => ADP + Glutathionylspermidine + H+ + Phosphate  (cytosol)
   Genes: WP_020332899.1